Organism: Eremomyces bilateralis CBS 781.70. Proteins placed by automatic annotation (unreviewed entries).

Sub-pathway: 2-oxobutanoate from L-threonine
Step 1 of 1: threonine ammonia-lyase (EC 4.3.1.19). Genes: P152DRAFT_421145 (A0A6G1FX65)
  L-threonine = 2-oxobutanoate + NH4(+) [RHEA:22108]

Sub-pathway: L-isoleucine from 2-oxobutanoate
Step 1 of 4: acetolactate synthase (EC 2.2.1.6). Genes: P152DRAFT_449083 (A0A6G1G4K7)
  2 pyruvate + H(+) = (2S)-2-acetolactate + CO2 [RHEA:25249]
Step 2 of 4: ketol-acid reductoisomerase (NADP(+)) (EC 1.1.1.86); ketol-acid reductoisomerase [NAD(P)(+)] (EC 1.1.1.383). Genes: P152DRAFT_484531 (A0A6G1FVH4)
  (2R)-2,3-dihydroxy-3-methylbutanoate + NADP(+) = (2S)-2-acetolactate + NADPH + H(+) [RHEA:22068]
  (2R,3R)-2,3-dihydroxy-3-methylpentanoate + NADP(+) = (S)-2-ethyl-2-hydroxy-3-oxobutanoate + NADPH + H(+) [RHEA:13493]
Step 3 of 4: dihydroxy-acid dehydratase (EC 4.2.1.9). Genes: P152DRAFT_462082 (A0A6G1FT48), P152DRAFT_452074 (A0A6G1FU27)
  (2R)-2,3-dihydroxy-3-methylbutanoate = 3-methyl-2-oxobutanoate + H2O [RHEA:24809]
  (2R,3R)-2,3-dihydroxy-3-methylpentanoate = (S)-3-methyl-2-oxopentanoate + H2O [RHEA:27694]

Not placed at a step:
Other members. Genes: P152DRAFT_402285 (A0A6G1FW35)

Pathway: L-isoleucine biosynthesis (amino-acid biosynthesis) in Eremomyces bilateralis CBS 781.70.
